Organism: Actinidia chinensis
Source: MapMan bin assignment (PLAZA 5.0)

Genes assigned to this bin (4):
Actinidia08725, Actinidia30056, Actinidia34292, Actinidia39433

MapMan bin: Solute transport > carrier-mediated transport > VIT family > metal cation transporter (MEB)
Identifier: 24.2.12.2
Parent bin: Solute transport > carrier-mediated transport > VIT family
